AGORA2 Ralstonia insidiosa FC1138: genome-scale metabolic model of Ralstonia insidiosa FC1138 (version 2.01)
AGORA2 reconstructs the metabolism of human-associated microbes: drafts from KBase/ModelSEED refined with the DEMETER pipeline (Heinken et al. 2023, PMID 36658342).

The model has 1582 reactions, 1362 metabolites and 886 genes. Metabolites by compartment: cytosol 1088, extracellular space 137, periplasm 137.

Subsystems (reactions, genes):
- Transport, periplasmatic: 286, 0
- Glycerophospholipid metabolism: 181, 24
- Fatty acid synthesis: 156, 53
- Exchange/demand reaction: 146, 105
- Nucleotide interconversion: 56, 36
- Cell wall biosynthesis: 44, 23
- Valine, leucine, and isoleucine metabolism: 40, 60
- Lipopolysaccharide biosynthesis: 30, 16
- Glycolysis/gluconeogenesis: 27, 35
- Arginine and proline metabolism: 23, 39
- Reactions with no subsystem: 23, 20
- Folate metabolism: 22, 18
- Glycine, serine, alanine, and threonine metabolism: 22, 31
- Ubiquinone and other terpenoid-quinone biosynthesis: 20, 7
- Citric acid cycle: 20, 18
- Glyoxylate and dicarboxylate metabolism: 19, 27
- Pyruvate metabolism: 19, 27
- NAD metabolism: 19, 18
- Phenylalanine metabolism: 19, 27
- Pentose phosphate pathway: 19, 15
- Peptide metabolism: 18, 4
- Terpenoid backbone biosynthesis: 18, 10
- Methionine and cysteine metabolism: 17, 20
- Vitamin B12 metabolism: 17, 10
- Pyrimidine catabolism: 17, 11
- Histidine metabolism: 15, 23
- Tryptophan metabolism: 14, 24
- Vitamin B2 metabolism: 13, 14
- Benzoate degradation: 12, 17
- Butanoate metabolism: 12, 23
- Tyrosine metabolism: 11, 28
- Purine catabolism: 11, 12
- Lysine metabolism: 11, 7
- Purine synthesis: 11, 10
- Vitamin B6 metabolism: 10, 7
- Propanoate metabolism: 10, 28
- Glutamate metabolism: 10, 9
- CoA synthesis: 10, 14
- Fatty acid oxidation: 9, 19
- Thiamine metabolism: 9, 11
- Alanine and aspartate metabolism: 9, 23
- Starch and sucrose metabolism: 9, 6
- Pyrimidine synthesis: 9, 17
- Heme synthesis: 9, 7
- Glutathione metabolism: 8, 10
- Urea cycle: 8, 11
- Aminosugar metabolism: 8, 10
- Sulfur metabolism: 7, 13
- Ascorbate and aldarate metabolism: 5, 5
- Beta-alanine metabolism: 5, 6
- Biotin metabolism: 5, 7
- Galactose metabolism: 5, 8
- Fructose and mannose metabolism: 5, 9
- Unassigned: 5, 6
- Pentose and glucuronate interconversions: 4, 4
- Nucleotide salvage pathway: 4, 5
- Cholesterol metabolism: 4, 3
- Others: 3, 6
- Inositol phosphate metabolism: 3, 1
- Nitrogen metabolism: 3, 2
- ROS detoxification: 3, 7
- Nucleotide sugar metabolism: 2, 2
- tRNA Charging: 2, 2
- Tetrahydrobiopterin metabolism: 2, 3
- Drug metabolism: 2, 0
- Carbon fixation pathways in prokaryotes: 1, 14
- Aminobenzoate degradation: 1, 3
- Miscellaneous: 1, 3
- Biosynthesis of siderophore group nonribosomal peptides: 1, 3
- Aminophosphonate metabolism: 1, 1
- Oxidative phosphorylation: 1, 1
- Naphthalene degradation: 1, 1